Bacterial secretion system - Bacillus cytotoxicus
KEGG pathway bcy03070
Organism: Bacillus cytotoxicus (Prokaryotes > Bacteria > Bacilli > Bacillus)
Projected from a reference pathway through KEGG orthologs, so not all of it need apply to this organism.
Class: Environmental Information Processing > Membrane transport

[Genes]
- Bcer98_3127: protein-export membrane protein SecD [K12257]
- Bcer98_0089: preprotein translocase, SecE subunit [K03073]
- Bcer98_3675: preprotein translocase, SecG subunit [K03075]
- Bcer98_0124: preprotein translocase, SecY subunit [K03076]
- Bcer98_1843: preprotein translocase, SecY subunit [K03076]
- Bcer98_3133: preprotein translocase, YajC subunit [K03210]
- Bcer98_3610: 60 kDa inner membrane insertion protein [K03217]
- Bcer98_4026: 60 kDa inner membrane insertion protein [K03217]
- Bcer98_0711: preprotein translocase, SecA subunit [K03070; EC 7.4.2.8]
- Bcer98_3726: preprotein translocase, SecA subunit [K03070; EC 7.4.2.8]
- Bcer98_2499: signal recognition particle-docking protein FtsY [K03110]
- Bcer98_2497: signal recognition particle protein [K03106; EC 3.6.5.4]
- Bcer98_1645: twin-arginine translocation protein, TatA/E family subunit [K03116]
- Bcer98_1646: Sec-independent protein translocase, TatC subunit [K03118]
